Organism: Affinirhizobium straminoryzae. Proteins placed by automatic annotation (unreviewed entries).

Sub-pathway: isocitrate from oxaloacetate
Step 1 of 2: citrate synthase (unknown stereospecificity) (EC 2.3.3.16); citrate (Si)-synthase (EC 2.3.3.1). Genes: FNA46_16290 (A0A549T5A5), gltA (FNA46_03720, A0A549TFX8)
  oxaloacetate + acetyl-CoA + H2O = citrate + CoA + H(+) [RHEA:16845]
Step 2 of 2: aconitate hydratase (EC 4.2.1.3); 2-methylisocitrate dehydratase (EC 4.2.1.99). Genes: acnA (FNA46_16110, A0A549T516)
  citrate = D-threo-isocitrate [RHEA:10336]
  (2S,3R)-3-hydroxybutane-1,2,3-tricarboxylate = 2-methyl-cis-aconitate + H2O [RHEA:17941]

Sub-pathway: succinate from succinyl-CoA (ligase route)
Step 1 of 1: succinate--CoA ligase (ADP-forming) (EC 6.2.1.5); succinate--CoA ligase (GDP-forming) (EC 6.2.1.4). Genes: sucD (FNA46_23160, A0A549STZ5)
  succinate + ATP + CoA = succinyl-CoA + ADP + phosphate [RHEA:17661]
  GTP + succinate + CoA = succinyl-CoA + GDP + phosphate [RHEA:22120]
Step 1 of 1: succinate--CoA ligase (ADP-forming) (EC 6.2.1.5); succinate--CoA ligase (GDP-forming) (EC 6.2.1.4); malate--CoA ligase (EC 6.2.1.9). Genes: sucC (FNA46_23155, A0A549STV9)
  succinate + ATP + CoA = succinyl-CoA + ADP + phosphate [RHEA:17661]
  GTP + succinate + CoA = succinyl-CoA + GDP + phosphate [RHEA:22120]
  (S)-malate + ATP + CoA = (S)-malyl-CoA + ADP + phosphate [RHEA:26193]

Sub-pathway: fumarate from succinate (eukaryal route)
Step 1 of 1: succinate dehydrogenase (EC 1.3.5.1). Genes: FNA46_23125 (A0A549STM4), FNA46_23135 (A0A549STN5)
  a quinone + succinate = fumarate + a quinol [RHEA:40523]

Sub-pathway: (S)-malate from fumarate
Step 1 of 1: fumarate hydratase (EC 4.2.1.2). Genes: fumC (FNA46_17135, A0A549T4Z7)
  (S)-malate = fumarate + H2O [RHEA:12460]

Not placed at a step:
Other members. Genes: sdhD (FNA46_23120, A0A549STM6), FNA46_16295 (A0A549T548)

Pathway: tricarboxylic acid cycle (carbohydrate metabolism) in Affinirhizobium straminoryzae.
